Porphyrin metabolism - Nannochloropsis gaditana
KEGG pathway ngd00860
Organism: Nannochloropsis gaditana (Eukaryotes > Protists > Stramenopiles > Eustigmatophytes)
Derived from the reference map by orthology, which does not show that the pathway is active here.
Class: Metabolism > Metabolism of cofactors and vitamins

[Reactions]
- Coproporphyrinogen III => Protoporphyrinogen IX. Coproporphyrinogen III + Oxygen <=> Protoporphyrinogen IX + 2 CO2 + 2 H2O (R03220, EC 1.3.3.3). Catalysed by coproporphyrinogen III oxidase: HEMF (NGA_0515100).
- Protoporphyrinogen IX => Protoporphyrin. Protoporphyrinogen IX + 3 Oxygen <=> Protoporphyrin + 3 Hydrogen peroxide (R03222, EC 1.3.3.4). Catalysed by protoporphyrinogen/coproporphyrinogen III oxidase: PPX (NGA_0387300).
- Protoporphyrin => Heme. Protoporphyrin + Fe2+ <=> Heme + 2 H+ (R00310, EC 4.98.1.1). Catalysed by protoporphyrin/coproporphyrin ferrochelatase: FC_(HEMH) (NGA_0074800).
- Coproporphyrinogen III => Coproporphyrin III. Coproporphyrinogen III + 3 Oxygen <=> Coproporphyrin III + 3 Hydrogen peroxide (R04178, EC 1.3.3.15). Catalysed by protoporphyrinogen/coproporphyrinogen III oxidase: PPX.
- Coproporphyrin III => Fe-coproporphyrin III. Fe-coproporphyrin III + 2 H+ <=> Coproporphyrin III + Fe2+ (R11329, EC 4.99.1.9). Catalysed by protoporphyrin/coproporphyrin ferrochelatase: FC_(HEMH).
- Protoporphyrin => Magnesium protoporphyrin. ATP + Protoporphyrin + Magnesium cation + H2O <=> ADP + Orthophosphate + Magnesium protoporphyrin + 2 H+ (R03877, EC 6.6.1.1). Catalysed by magnesium chelatase subunit H: CHLH2 (NGA_0624200).
- Protochlorophyllide => Chlorophyllide. Chlorophyllide + NADP+ <=> Protochlorophyllide + NADPH + H+ (R03845, EC 1.3.1.33). Catalysed by protochlorophyllide reductase: POR (NGA_0495900).
- Divinylprotochlorophyllide => Divinyl chlorophyllide a. Divinyl chlorophyllide a + NADP+ <=> Divinylprotochlorophyllide + NADPH + H+ (R06286, EC 1.3.1.33). Catalysed by protochlorophyllide reductase: POR.
